A KEGG organism pathway
Organism: Granulosicoccus antarcticus (Prokaryotes > Bacteria > other Gammaproteobacteria > Granulosicoccus)
Derived from the reference map by orthology, which does not show that the pathway is active here.

[Genes]
- sbcB (IMCC3135_24865): exodeoxyribonuclease I [K01141; EC 3.1.11.1]
- ligA (IMCC3135_24025): DNA ligase (NAD+) [K01972; EC 6.5.1.2]
- dnaE (IMCC3135_23825): DNA polymerase III subunit alpha [K02337; EC 2.7.7.7]
- dnaN (IMCC3135_00010): DNA polymerase III subunit beta [K02338; EC 2.7.7.7]
- holC (IMCC3135_24945): DNA polymerase III subunit chi [K02339; EC 2.7.7.7]
- holA (IMCC3135_04745): DNA polymerase III subunit delta [K02340; EC 2.7.7.7]
- holB (IMCC3135_23985): DNA polymerase III subunit delta' [K02341; EC 2.7.7.7]
- polC_1 (IMCC3135_03735): DNA polymerase III subunit epsilon [K02342; EC 2.7.7.7]
- dnaQ (IMCC3135_11835): DNA polymerase III subunit epsilon [K02342; EC 2.7.7.7]
- polC_2 (IMCC3135_15175): DNA polymerase III subunit epsilon [K02342; EC 2.7.7.7]
- dnaX (IMCC3135_22050): DNA polymerase III subunit gamma/tau [K02343; EC 2.7.7.7]
- mutS (IMCC3135_11875): DNA mismatch repair protein MutS [K03555]
- mutL (IMCC3135_11780): DNA mismatch repair protein MutL [K03572]
- xseA (IMCC3135_26220): exodeoxyribonuclease VII large subunit [K03601; EC 3.1.11.6]
- xseB (IMCC3135_30090): exodeoxyribonuclease VII small subunit [K03602; EC 3.1.11.6]
- uvrD (IMCC3135_00140): ATP-dependent DNA helicase UvrD/PcrA/SRS2 [K03657; EC 5.6.2.4]
- recJ (IMCC3135_26575): single-stranded-DNA-specific exonuclease [K07462; EC 3.1.-.-]

The pathway described above: Mismatch repair - Granulosicoccus antarcticus
KEGG pathway gai03430
Class: Genetic Information Processing > Replication and repair
